Organism: Setaria italica
Source: MapMan bin assignment (PLAZA 5.0)

Genes assigned to this bin (1):
- Seita.4G020000

MapMan bin: Cell cycle organisation > cytokinesis > cell-plate formation > alpha-AURORA kinase activator (TPXL2/3)
Identifier: 13.4.2.2
Parent bin: Cell cycle organisation > cytokinesis > cell-plate formation
